# Fructose and mannose metabolism - Ornithinimicrobium ciconiae
KEGG pathway orz00051
Organism: Ornithinimicrobium ciconiae (Prokaryotes > Bacteria > Actinomycetota > Ornithinimicrobium)
The steps and any description are KEGG's general ones. This genome's genes are matched to them by orthology.
Class: Metabolism > Carbohydrate metabolism

GDP-Man biosynthesis, Fru-6P => GDP-Man (module M01000, complete in this genome):
1) D-Fructose 6-phosphate <=> D-Mannose 6-phosphate. D-Mannose 6-phosphate <=> D-Fructose 6-phosphate (R00772, EC 5.3.1.8). Catalysed by mannose-6-phosphate isomerase: FNH13_04205; glucose/mannose-6-phosphate isomerase: FNH13_13635.
2) D-Mannose 6-phosphate <=> D-Mannose 1-phosphate (R01818, EC 5.4.2.8). Catalysed by phosphomannomutase: FNH13_13645, FNH13_06270.
3) D-Mannose 1-phosphate => GDP-mannose. GTP + D-Mannose 1-phosphate <=> Diphosphate + GDP-mannose (R00885, EC 2.7.7.13). Catalysed by mannose-1-phosphate guanylyltransferase: FNH13_06090.

Further reactions:
* D-Fructose => D-Fructose 6-phosphate. ATP + D-Fructose <=> ADP + D-Fructose 6-phosphate (R00760, EC 2.7.1.4). Catalysed by fructokinase: FNH13_05340.
* D-Fructose 6-phosphate => D-Fructose 1,6-bisphosphate. ATP + D-Fructose 6-phosphate <=> ADP + D-Fructose 1,6-bisphosphate (R00756, EC 2.7.1.11). Catalysed by ATP-dependent phosphofructokinase / diphosphate-dependent phosphofructokinase: FNH13_00350, FNH13_14180.
* D-Fructose 1,6-bisphosphate => D-Fructose 6-phosphate. D-Fructose 1,6-bisphosphate + H2O <=> D-Fructose 6-phosphate + Orthophosphate (R00762, EC 3.1.3.11). Catalysed by fructose-1,6-bisphosphatase II: glpX (FNH13_05345).
* D-Fructose 6-phosphate <=> D-Fructose 1,6-bisphosphate. Diphosphate + D-Fructose 6-phosphate <=> Orthophosphate + D-Fructose 1,6-bisphosphate (R00764, EC 2.7.1.90). Catalysed by ATP-dependent phosphofructokinase / diphosphate-dependent phosphofructokinase: FNH13_00350, FNH13_14180.
* D-Fructose 1,6-bisphosphate <=> D-Glyceraldehyde 3-phosphate. D-Fructose 1,6-bisphosphate <=> Glycerone phosphate + D-Glyceraldehyde 3-phosphate (R01068, EC 4.1.2.13). Catalysed by fructose-bisphosphate aldolase, class II: fbaA (FNH13_18435).
* D-Glyceraldehyde 3-phosphate <=> Glycerone phosphate (R01015, EC 5.3.1.1). Catalysed by triosephosphate isomerase (TIM): FNH13_11330.
* D-Fructose 1-phosphate <=> Glycerone phosphate + D-Glyceraldehyde (R02568, EC 4.1.2.13). Catalysed by fructose-bisphosphate aldolase, class II: fbaA.
* D-Allose 6-phosphate <=> D-Allulose 6-phosphate (R09030, EC 5.3.1.6). Catalysed by ribose 5-phosphate isomerase B: FNH13_05430, FNH13_14400.
* D-Mannitol 1-phosphate <=> Mannitol. D-Mannitol 1-phosphate + H2O <=> Mannitol + Orthophosphate (R02167, EC 3.1.3.22). Catalysed by mannitol-1-/sugar-/sorbitol-6-phosphatase: FNH13_09865.

Modules complete in this genome:
* GDP-Man biosynthesis, Fru-6P => GDP-Man (M01000)
